EMBL GEMs Prevotella scopos JCM 17725 W2052: Energy Metabolism
Organism: Prevotella scopos JCM 17725 W2052
4 reactions and 2 genes.
The model file names no subsystems; reactions are grouped by the subsystem or pathway that their identifiers have in BiGG, VMH, KEGG or MetaCyc, so a group may be only a fragment of its pathway.

1. Formate Dehydrogenase (menaquinone-8) (periplasm) 2 protons (FDH5r2pp), EC 1.2.2.1
   3 H+ [cytosol] + Menaquinone 8 [cytosol] + Formate [periplasm] -> Menaquinol 8 [cytosol] + CO2 [periplasm] + 2 H+ [periplasm]

2. Ferredoxin NADPH linked hydrogenase (HYDFDN2r)
   2 H2 + NADP+ + Ferredoxin (oxidized form 4:2) <-> 3 H+ + NADPH + Ferredoxin (reduced form 4:2)  (cytosol)

3. Rubredoxin oxidoreductase (RDXR)
   NADH + 2 Rubredoxin oxidized -> H+ + NAD+ + 2 Rubredoxin reduced  (cytosol)

4. Rubredoxin oxygen reductase (ROO)
   4 H+ + O2 + 4 Rubredoxin reduced -> 2 H2O + 4 Rubredoxin oxidized  (cytosol)
   Genes: WP_025837123.1 and WP_025839407.1

Genes: WP_025837123.1, WP_025839407.1